Glycerophospholipid metabolism in Thermomonas haemolytica

Class: Membrane lipid metabolism. Proteins placed by automatic annotation (unreviewed entries).

Member: glycerol-3-phosphate dehydrogenase [NAD(P)(+)] (EC 1.1.1.94); glycerol-3-phosphate dehydrogenase (NAD(+)) (EC 1.1.1.8). Genes: gpsA (EDC34_10225, A0A4R3N950)
  sn-glycerol 3-phosphate + NAD(+) = dihydroxyacetone phosphate + NADH + H(+) [RHEA:11092]
  sn-glycerol 3-phosphate + NADP(+) = dihydroxyacetone phosphate + NADPH + H(+) [RHEA:11096]
